MapMan bin: Cytoskeleton organisation > plastid movement > actin stability factor (PMI1)
Species: Lonicera japonica
Database: MapMan bin assignment (PLAZA 5.0)
Identifier: 20.5.4
Parent bin: Cytoskeleton organisation > plastid movement

Genes assigned to this bin (1):
- Lj4P811T82
